A KEGG organism pathway
Organism: Bucephala clangula (common goldeneye) (Eukaryotes > Animals > Birds > Anseriformes)
Genes are placed on KEGG's reference pathway by orthology. The organism may not use every step.
Only part of this genome's gene assignments is listed here.

Genes:
- DPP4 (308445548): dipeptidyl-peptidase 4 [K01278; EC 3.4.14.5]
- EGFR (308443565): epidermal growth factor receptor [K04361; EC 2.7.10.1]
- LOC308442853 (308442853): claudin [K06087]
- CLDN23 (308443148): claudin [K06087]
- LOC308443375 (308443375): claudin [K06087]
- CLDN12 (308443594): claudin [K06087]
- CLDN14 (308445191): claudin [K06087]
- CLDN1 (308447042): claudin [K06087]
- CLDN18 (308447166): claudin [K06087]
- CLDN11 (308447221): claudin [K06087]
- LOC308447336 (308447336): claudin [K06087]
- CLDN16 (308447337): claudin [K06087]
- CLDN10 (308448813): claudin [K06087]
- CLDN2 (308448923): claudin [K06087]
- LOC308449587 (308449587): claudin [K06087]
- LOC308449598 (308449598): claudin [K06087]
- CLDN5 (308450338): claudin [K06087]
- LOC308451595 (308451595): claudin [K06087]
- LOC308451744 (308451744): claudin [K06087]
- LOC308451772 (308451772): claudin [K06087]
- LOC308451807 (308451807): claudin [K06087]
- CLDN19 (308451923): claudin [K06087]
- CLDN25 (308452115): claudin [K06087]
- CLDN34 (308452457): claudin [K06087]
- CLDN20 (308452553): claudin [K06087]
- OCLN (308453287): occludin [K06088]
- HSPG2 (308452015): basement membrane-specific heparan sulfate proteoglycan core protein [K06255]
- CD63 (308453785): CD63 antigen [K06497]
- LAMP2 (308449023): lysosomal-associated membrane protein 1/2 [K06528]
- LAMP1 (308457301): lysosomal-associated membrane protein 1/2 [K06528]
- TSG101 (308445003): ESCRT-I complex subunit TSG101 [K12183]
- CHMP1A (308448660): charged multivesicular body protein 1 [K12197]
- CHMP1B (308448726): charged multivesicular body protein 1 [K12197]
- SCARB1 (308450398): scavenger receptor class B, member 1 [K13885]
- SLC10A1 (308445043): solute carrier family 10 (sodium/bile acid cotransporter), member 1 [K14341]
- CHMP7 (308453764): charged multivesicular body protein 7 [K15053]
- IST1 (308448628): vacuolar protein sorting-associated protein IST1 [K19476]

Name of this pathway: Virion - Hepatitis viruses - Bucephala clangula (common goldeneye)
KEGG pathway bcla03272
Class: Genetic Information Processing > Information processing in viruses
